Methane metabolism - Streptococcus australis
KEGG pathway saup00680
Organism: Streptococcus australis (Prokaryotes > Bacteria > Bacilli > Streptococcus)
Projected from a reference pathway through KEGG orthologs, so not all of it need apply to this organism.
Class: Metabolism > Energy metabolism

[Formaldehyde assimilation, ribulose monophosphate pathway (module M00345, partly present)]
1) D-Ribulose 5-phosphate + Formaldehyde => D-arabino-Hex-3-ulose 6-phosphate. Reaction R05338. No gene is listed for this step.
2) D-arabino-Hex-3-ulose 6-phosphate => D-Fructose 6-phosphate. Reaction R05339. No gene is listed for this step.
3) D-Fructose 6-phosphate => D-Fructose 1,6-bisphosphate. ATP + D-Fructose 6-phosphate <=> ADP + D-Fructose 1,6-bisphosphate (R00756, EC 2.7.1.11). Catalysed by 6-phosphofructokinase 1: pfkA (NCTC3168_01963).
4) D-Fructose 1,6-bisphosphate <=> D-Glyceraldehyde 3-phosphate. D-Fructose 1,6-bisphosphate <=> Glycerone phosphate + D-Glyceraldehyde 3-phosphate (R01068, EC 4.1.2.13). Catalysed by fructose-bisphosphate aldolase, class II: fbaA (NCTC3168_00403).

[Further reactions]
* Glycine => L-Serine. 5,10-Methylenetetrahydrofolate + Glycine + H2O <=> Tetrahydrofolate + L-Serine (R00945, EC 2.1.2.1). Catalysed by glycine hydroxymethyltransferase: glyA (NCTC3168_01676).
* 2-Phospho-D-glycerate <=> Phosphoenolpyruvate. 2-Phospho-D-glycerate <=> Phosphoenolpyruvate + H2O (R00658, EC 4.2.1.11). Catalysed by enolase 1/2/3: eno (NCTC3168_01390).
* Phosphoenolpyruvate => Oxaloacetate. Orthophosphate + Oxaloacetate <=> H2O + Phosphoenolpyruvate + CO2 (R00345, EC 4.1.1.31). Catalysed by phosphoenolpyruvate carboxylase: ppc (NCTC3168_01365).
* Acetate <=> Acetyl phosphate. ATP + Acetate <=> ADP + Acetyl phosphate (R00315, EC 2.7.2.1). Catalysed by acetate kinase: ackA (NCTC3168_00549).
* Acetyl phosphate <=> Acetyl-CoA. Acetyl-CoA + Orthophosphate <=> CoA + Acetyl phosphate (R00230, EC 2.3.1.8). Catalysed by phosphate acetyltransferase: pta (NCTC3168_01746).
* D-Fructose 1,6-bisphosphate => D-Fructose 6-phosphate. D-Fructose 1,6-bisphosphate + H2O <=> D-Fructose 6-phosphate + Orthophosphate (R00762, EC 3.1.3.11). Catalysed by fructose-1,6-bisphosphatase III: fbp (NCTC3168_01852).
* L-Serine => 5,10-Methylenetetrahydromethanopterin. L-Serine + 5,6,7,8-Tetrahydromethanopterin <=> 5,10-Methylenetetrahydromethanopterin + Glycine + H2O (R09099, EC 2.1.2.1). Catalysed by glycine hydroxymethyltransferase: glyA.
* 2-Phospho-D-glycerate <=> 3-Phospho-D-glycerate (R01518, EC 5.4.2.11). Catalysed by 2,3-bisphosphoglycerate-dependent phosphoglycerate mutase: gpmA_1 (NCTC3168_00153).
